sucrose degradation V (sucrose alpha-glucosidase) in Chlorella ohadii
Subsystem of Chlorella Ohadii GEM (fayazsoleymani/c_ohadii_GEM), a genome-scale metabolic model of Chlorella ohadii. It holds 4 reactions and 8 genes.

- beta-D-fructofuranose 1-phosphate → glycerone phosphate + D-glyceraldehyde in the cytoplasm. fructose-1-phosphate aldolase;fructose-bisphosphate aldolase;fructose bisphosphate aldolase (EC 4.1.2.13), encoded by KAI7838012.1 or KAI7844816.1 or KAI7840764.1 or KAI7838013.1 or KAI7840511.1. KEGG R02568.
- D-glyceraldehyde 3-phosphate → glycerone phosphate in the chloroplast. triosephosphate isomerase;D-glyceraldehyde-3-phosphate aldose-ketose-isomerase;triose phosphate isomerase;triose-phosphate isomerase, encoded by KAI7844483.1 or KAI7844482.1 or KAI7837786.1.
- D-glyceraldehyde 3-phosphate → glycerone phosphate in the cytoplasm. triosephosphate isomerase;D-glyceraldehyde-3-phosphate aldose-ketose-isomerase;triose phosphate isomerase;triose-phosphate isomerase_cytoplasm, encoded by KAI7844483.1 or KAI7844482.1.
- D-glyceraldehyde 3-phosphate → glycerone phosphate in the mitochondrion. triosephosphate isomerase;D-glyceraldehyde-3-phosphate aldose-ketose-isomerase;triose phosphate isomerase;triose-phosphate isomerase_mitochondrion, encoded by KAI7837786.1.

Genes: KAI7838012.1, KAI7844816.1, KAI7840764.1, KAI7838013.1, KAI7840511.1, KAI7844483.1, KAI7844482.1, KAI7837786.1